A KEGG organism pathway
Organism: Desulfosudis oleivorans (Prokaryotes > Bacteria > Thermodesulfobacteriota > Desulfosudis)
The steps and any description are KEGG's general ones. This genome's genes are matched to them by orthology.

Interactions and regulation (reference wiring, genes placed by orthology):
- Key: -> activation, -| inhibition, => induced expression, =| repressed expression, --- binding, -+- dissociation, ..> indirect effect, -/- lost interaction, ... state change.
- Dole_2698 [ptsI] -> Dole_2699 [ptsH] (phosphorylation)
- Dole_2699 [ptsH] -> Dole_0502 [manXa] (phosphorylation)
- Dole_0502 [manXa] is linked to D-Mannose 6-phosphate (relation type not given)
- D-Mannose is linked to Dole_0502 [manXa] (relation type not given)
- Nitrogen is linked to Dole_0504 [ptsN]/Dole_2109 [ptsN] (relation type not given)

Genes:
- Dole_2698: phosphoenolpyruvate-protein phosphotransferase [K08483; EC 2.7.3.9]
- Dole_2699: Phosphotransferase system, phosphocarrier protein HPr [K02784]
- Dole_0502: PTS system fructose subfamily IIA component [K02793; EC 2.7.1.191]
- Dole_0504: putative PTS IIA-like nitrogen-regulatory protein PtsN [K02806; EC 2.7.1.-]
- Dole_2109: putative PTS IIA-like nitrogen-regulatory protein PtsN [K02806; EC 2.7.1.-]

The pathway described above: Phosphotransferase system (PTS) - Desulfosudis oleivorans
KEGG pathway dol02060
Class: Environmental Information Processing > Membrane transport
